Organism: Chelatococcus asaccharovorans. Proteins placed by automatic annotation (unreviewed entries).

Sub-pathway: FMN from riboflavin (ATP route)
Step 1 of 1: riboflavin kinase (EC 2.7.1.26); FAD synthase (EC 2.7.7.2). Genes: C7450_108311 (A0A2V3U2P4)
  riboflavin + ATP = FMN + ADP + H(+) [RHEA:14357]
  FMN + ATP + H(+) = FAD + diphosphate [RHEA:17237]

Pathway: FMN biosynthesis (cofactor biosynthesis) in Chelatococcus asaccharovorans.
